L-arginine biosynthesis in Thiorhodovibrio frisius

Class: Amino-acid biosynthesis. Proteins placed by automatic annotation (unreviewed entries).

Sub-pathway: N(2)-acetyl-L-ornithine from L-glutamate
Step 1 of 4: amino-acid N-acetyltransferase (EC 2.3.1.1). Genes: argA (Thi970DRAFT_02517, H8Z056)
  L-glutamate + acetyl-CoA = N-acetyl-L-glutamate + CoA + H(+) [RHEA:24292]
Step 1 of 4: amino-acid N-acetyltransferase (EC 2.3.1.1); glutamate N-acetyltransferase (EC 2.3.1.35). Genes: argJ (Thi970DRAFT_02115, H8Z3H2)
  L-glutamate + acetyl-CoA = N-acetyl-L-glutamate + CoA + H(+) [RHEA:24292]
  N(2)-acetyl-L-ornithine + L-glutamate = N-acetyl-L-glutamate + L-ornithine [RHEA:15349]
Step 2 of 4: acetylglutamate kinase (EC 2.7.2.8). Genes: argB (Thi970DRAFT_03499, H8Z7P0)
  N-acetyl-L-glutamate + ATP = N-acetyl-L-glutamyl 5-phosphate + ADP [RHEA:14629]
Step 3 of 4: N-acetyl-gamma-glutamyl-phosphate reductase (EC 1.2.1.38). Genes: argC (Thi970DRAFT_04203, H8Z5I9)
  N-acetyl-L-glutamate 5-semialdehyde + phosphate + NADP(+) = N-acetyl-L-glutamyl 5-phosphate + NADPH + H(+) [RHEA:21588]
Step 4 of 4: acetylornithine transaminase (EC 2.6.1.11). Genes: argD (Thi970DRAFT_01081, H8YY90)
  N(2)-acetyl-L-ornithine + 2-oxoglutarate = N-acetyl-L-glutamate 5-semialdehyde + L-glutamate [RHEA:18049]

Sub-pathway: carbamoyl phosphate from bicarbonate
Step 1 of 1: carbamoyl-phosphate synthase (glutamine-hydrolyzing) (EC 6.3.5.5). Genes: carA (Thi970DRAFT_00091, H8YVL5)
  hydrogencarbonate + L-glutamine + 2 ATP + H2O = carbamoyl phosphate + L-glutamate + 2 ADP + phosphate + 2 H(+) [RHEA:18633]
  L-glutamine + H2O = L-glutamate + NH4(+) [RHEA:15889]
Step 1 of 1: carbamoyl-phosphate synthase (glutamine-hydrolyzing) (EC 6.3.5.5); carbamoyl-phosphate synthase (ammonia) (EC 6.3.4.16). Genes: carB (Thi970DRAFT_00090, H8YVL4)
  hydrogencarbonate + L-glutamine + 2 ATP + H2O = carbamoyl phosphate + L-glutamate + 2 ADP + phosphate + 2 H(+) [RHEA:18633]
  hydrogencarbonate + NH4(+) + 2 ATP = carbamoyl phosphate + 2 ADP + phosphate + 2 H(+) [RHEA:18029]

Sub-pathway: L-arginine from L-ornithine and carbamoyl phosphate
Step 2 of 3: argininosuccinate synthase (EC 6.3.4.5). Genes: argG (Thi970DRAFT_00789, H8YXG1)
  L-citrulline + L-aspartate + ATP = 2-(N(omega)-L-arginino)succinate + AMP + diphosphate + H(+) [RHEA:10932]
Step 3 of 3: argininosuccinate lyase (EC 4.3.2.1). Genes: argH (Thi970DRAFT_04364, H8Z6C5)
  2-(N(omega)-L-arginino)succinate = fumarate + L-arginine [RHEA:24020]
